GMP biosynthesis in Caballeronia temeraria

Class: Purine metabolism. Proteins placed by automatic annotation (unreviewed entries).

Sub-pathway: GMP from XMP (L-Gln route)
Step 1 of 1: GMP synthase (glutamine-hydrolyzing) (EC 6.3.5.2). Genes: guaA (AWB76_02616, A0A158AL89)
  XMP + L-glutamine + ATP + H2O = GMP + L-glutamate + AMP + diphosphate + 2 H(+) [RHEA:11680]
